A KEGG organism pathway
Organism: Paenibacillus tianjinensis (Prokaryotes > Bacteria > Bacilli > Paenibacillus)
Derived from the reference map by orthology, which does not show that the pathway is active here.

Reaction sequence 1 (genes listed for only part of it):
(1) Pyruvate => (R)-2-Methylmalate. Reaction R07399. No gene is listed for this step.
(2) (R)-2-Methylmalate <=> 2-Methylmaleate. (R)-2-Methylmalate <=> 2-Methylmaleate + H2O (R03896, EC 4.2.1.35). Catalysed by 3-isopropylmalate/(R)-2-methylmalate dehydratase large subunit: leuC (JRJ22_17870); 3-isopropylmalate/(R)-2-methylmalate dehydratase small subunit: leuD (JRJ22_17865).
(3) 2-Methylmaleate <=> D-erythro-3-Methylmalate. 2-Methylmaleate + H2O <=> D-erythro-3-Methylmalate (R03898, EC 4.2.1.35). Catalysed by 3-isopropylmalate/(R)-2-methylmalate dehydratase large subunit: leuC; 3-isopropylmalate/(R)-2-methylmalate dehydratase small subunit: leuD.
(4) D-erythro-3-Methylmalate <=> 2-Oxobutanoate. 2-Oxobutanoate + CO2 + NADH + H+ <=> D-erythro-3-Methylmalate + NAD+ (R00994, EC 1.1.1.85). Catalysed by 3-isopropylmalate dehydrogenase: leuB (JRJ22_05730).

Further reactions:
  Pyruvate => (S)-2-Acetolactate. (S)-2-Acetolactate + CO2 <=> 2 Pyruvate (R00226, EC 2.2.1.6). Catalysed by acetolactate synthase I/II/III large subunit: ilvB (JRJ22_05685), JRJ22_18325, JRJ22_21310; acetolactate synthase I/III small subunit: ilvN (JRJ22_05690).
  Itaconate <=> Itaconyl-CoA. ATP + Itaconate + CoA <=> ADP + Orthophosphate + Itaconyl-CoA (R02404, EC 6.2.1.5). Catalysed by succinyl-CoA synthetase alpha subunit: sucD (JRJ22_16775); succinyl-CoA synthetase beta subunit: sucC (JRJ22_16780).

This pathway is C5-Branched dibasic acid metabolism - Paenibacillus tianjinensis.
KEGG pathway ptj00660
Class: Metabolism > Carbohydrate metabolism
